A KEGG organism pathway
Organism: Panthera pardus (leopard) (Eukaryotes > Animals > Mammals > Carnivora)
Projected from a reference pathway through KEGG orthologs, so not all of it need apply to this organism.

Genes
- HSPA8 (109257415): heat shock cognate 71 kDa protein [K03283]
- 109257761: heat shock cognate 71 kDa protein-like [K03283]
- 109260541: heat shock 70 kDa protein 1-like [K03283]
- HSPA1A (109260550): heat shock 70 kDa protein 1A isoform X1 [K03283]
- 109261879: heat shock 70 kDa protein 1B-like [K03283]
- SNW1 (109253905): SNW domain-containing protein 1 [K06063]
- 109255433: peptidyl-prolyl cis-trans isomerase E-like isoform X1 [K09564; EC 5.2.1.8]
- PPIE (109255480): peptidyl-prolyl cis-trans isomerase E [K09564; EC 5.2.1.8]
- PPIH (109254899): peptidyl-prolyl cis-trans isomerase H isoform X1 [K09567; EC 5.2.1.8]
- PRPF19 (109246523): pre-mRNA-processing factor 19 [K10599; EC 2.3.2.27]
- SNRPB (109274802): small nuclear ribonucleoprotein B and B' [K11086]
- SNRPD1 (109248550): small nuclear ribonucleoprotein D1 [K11087]
- SNRPD3 (109277444): small nuclear ribonucleoprotein D3 [K11088]
- SNRPA (109256639): U1 small nuclear ribonucleoprotein A [K11091]
- SNRPA1 (109273337): U2 small nuclear ribonucleoprotein A' [K11092]
- SNRNP70 (109253082): U1 small nuclear ribonucleoprotein 70kDa [K11093]
- SNRPB2 (109274696): U2 small nuclear ribonucleoprotein B'' [K11094]
- SNRPC (109271483): U1 small nuclear ribonucleoprotein C [K11095]
- SNRPD2 (109253224): small nuclear ribonucleoprotein D2 [K11096]
- SNRPE (109256785): small nuclear ribonucleoprotein E [K11097]
- 109251565: small nuclear ribonucleoprotein F [K11098]
- SNRPF (109265367): small nuclear ribonucleoprotein F [K11098]
- SNRPG (109262468): small nuclear ribonucleoprotein G [K11099]
- SART1 (109246775): U4/U6.U5 tri-snRNP-associated protein 1 isoform X1 [K11984]
- LSM2 (109260496): U6 snRNA-associated Sm-like protein LSm2 [K12621]
- LSM3 (109257477): U6 snRNA-associated Sm-like protein LSm3 [K12622]
- LSM4 (109247617): U6 snRNA-associated Sm-like protein LSm4 [K12623]
- LSM5 (109263937): U6 snRNA-associated Sm-like protein LSm5 [K12624]
- LSM6 (109249994): U6 snRNA-associated Sm-like protein LSm6 [K12625]
- LSM7 (109257716): U6 snRNA-associated Sm-like protein LSm7 [K12626]
- LSM8 (109248375): U6 snRNA-associated Sm-like protein LSm8 [K12627]
- PRPF4 (109269951): U4/U6 small nuclear ribonucleoprotein PRP4 [K12662]
- PPIL1 (109271534): peptidyl-prolyl cis-trans isomerase-like 1 [K12733; EC 5.2.1.8]
- HNRNPA1 (109249240): heterogeneous nuclear ribonucleoprotein A1 isoform X1 [K12741]
- 109254691: heterogeneous nuclear ribonucleoprotein A1-like [K12741]
- DDX46 (109250848): ATP-dependent RNA helicase DDX46/PRP5 [K12811; EC 5.6.2.7]
- DDX39B (109260530): spliceosome RNA helicase DDX39B [K12812; EC 5.6.2.7]
- DHX16 (109249506): pre-mRNA-splicing factor ATP-dependent RNA helicase DHX16 [K12813; EC 5.6.2.6]
- DHX38 (109270679): pre-mRNA-splicing factor ATP-dependent RNA helicase DHX38/PRP16 [K12815; EC 5.6.2.6]
- CDC40 (109263533): pre-mRNA-processing factor 17 [K12816]
- PRPF18 (109273710): pre-mRNA-splicing factor 18 [K12817]
- DHX8 (109258205): ATP-dependent RNA helicase DHX8/PRP22 [K12818; EC 5.6.2.6]
- SLU7 (109257578): pre-mRNA-processing factor SLU7 [K12819]
- DHX15 (109269598): pre-mRNA-splicing factor ATP-dependent RNA helicase DHX15/PRP43 [K12820; EC 5.6.2.6]
- PRPF40B (109249080): pre-mRNA-processing factor 40 [K12821]
- PRPF40A (109271260): pre-mRNA-processing factor 40 [K12821]
- RBM25 (109253788): RNA-binding protein 25 [K12822]
- DDX5 (109277077): probable ATP-dependent RNA helicase DDX5 isoform X1 [K12823; EC 5.6.2.7]
- TCERG1 (109246308): transcription elongation regulator 1 [K12824]
- SF3A1 (109253584): splicing factor 3A subunit 1 [K12825]
- SF3A2 (109257727): splicing factor 3A subunit 2 [K12826]
- SF3A3 (109255491): splicing factor 3A subunit 3 [K12827]
- SF3B1 (109254431): splicing factor 3B subunit 1 [K12828]
- SF3B2 (109246782): splicing factor 3B subunit 2 [K12829]
- SF3B3 (109270644): splicing factor 3B subunit 3 [K12830]
- SF3B4 (109257067): splicing factor 3B subunit 4 [K12831]
- SF3B5 (109252521): splicing factor 3B subunit 5 [K12832]
- SF3B6 (109267744): pre-mRNA branch site protein p14 [K12833]
- PHF5A (109265630): PHD finger-like domain-containing protein 5A [K12834]
- DDX42 (109277097): ATP-dependent RNA helicase DDX42 [K12835; EC 5.6.2.7]
- U2AF1L4 (109251487): splicing factor U2AF 35 kDa subunit [K12836]
- U2AF1 (109256934): splicing factor U2AF 35 kDa subunit [K12836]
- U2AF2 (109259897): splicing factor U2AF 65 kDa subunit [K12837]
- PUF60 (109258362): poly(U)-binding-splicing factor PUF60 [K12838]
- SMNDC1 (109272885): survival of motor neuron-related-splicing factor 30 [K12839]
- RBM17 (109273766): splicing factor 45 [K12840]
- CHERP (109247543): calcium homeostasis endoplasmic reticulum protein [K12841]
- U2SURP (109260439): U2-associated protein SR140 [K12842]
- PRPF3 (109257069): U4/U6 small nuclear ribonucleoprotein PRP3 [K12843]
- PRPF31 (109259269): U4/U6 small nuclear ribonucleoprotein PRP31 [K12844]
- SNU13 (109265638): NHP2-like protein 1 isoform X1 [K12845]
- SNRNP27 (109262366): U4/U6.U5 tri-snRNP-associated protein 3 [K12846]
- USP39 (109263922): U4/U6.U5 tri-snRNP-associated protein 2 [K12847]
- ZMAT2 (109252180): U4/U6.U5 tri-snRNP component SNU23 [K12848]
- PRPF38A (109266877): pre-mRNA-splicing factor 38A [K12849]
- PRPF38B (109271967): pre-mRNA-splicing factor 38B [K12850]
- EFTUD2 (109258187): 116 kDa U5 small nuclear ribonucleoprotein component [K12852]
- SNRNP200 (109265127): pre-mRNA-splicing helicase BRR2 [K12854; EC 5.6.2.6]
- PRPF6 (109253384): pre-mRNA-processing factor 6 [K12855]
- PRPF8 (109255148): pre-mRNA-processing factor 8 [K12856]
- SNRNP40 (109255265): Prp8 binding protein [K12857]
- DDX23 (109249046): ATP-dependent RNA helicase DDX23/PRP28 [K12858; EC 5.6.2.7]
- TXNL4A (109251736): U5 snRNP protein, DIM1 family [K12859]
- CDC5L (109271690): pre-mRNA-splicing factor CDC5/CEF1 [K12860]
- BCAS2 (109272100): pre-mRNA-splicing factor SPF27 [K12861]
- PLRG1 (109262502): pleiotropic regulator 1 [K12862]
- CWC15 (109267370): protein CWC15 [K12863]
- CTNNBL1 (109272469): beta-catenin-like protein 1 [K12864]
- PQBP1 (109248081): polyglutamine-binding protein 1 [K12865]
- WBP11 (109268651): WW domain-binding protein 11 [K12866]
- XAB2 (109254184): pre-mRNA-splicing factor SYF1 [K12867]
- SYF2 (109274324): pre-mRNA-splicing factor SYF2 [K12868]
- 109274325: pre-mRNA-splicing factor SYF2 [K12868]
- CRNKL1 (109274665): crooked neck [K12869]
- ISY1 (109256047): pre-mRNA-splicing factor ISY1 [K12870]
- CCDC12 (109247727): coiled-coil domain-containing protein 12 [K12871]
- RBM22 (109275967): pre-mRNA-splicing factor RBM22/SLT11 [K12872]
- BUD31 (109251236): bud site selection protein 31 [K12873]
- AQR (109263201): intron-binding protein aquarius [K12874]
- ACIN1 (109255034): apoptotic chromatin condensation inducer in the nucleus isoform X1 [K12875]
- RBM8A (109259164): RNA-binding protein 8A isoform X1 [K12876]
- MAGOH (109266854): protein mago nashi homolog [K12877]
- MAGOHB (109268595): protein mago nashi homolog 2 isoform X1 [K12877]
- THOC1 (109248561): THO complex subunit 1 [K12878]
- THOC2 (109250722): THO complex subunit 2 [K12879]
- THOC3 (109267541): THO complex subunit 3 [K12880]
- ALYREF (109276767): THO complex subunit 4 [K12881]
- NCBP1 (109270109): nuclear cap-binding protein subunit 1 [K12882]
- HNRNPC (109255740): heterogeneous nuclear ribonucleoprotein C1/C2 [K12884]
- RBMX (109250463): heterogeneous nuclear ribonucleoprotein G [K12885]
- HNRNPK (109251713): heterogeneous nuclear ribonucleoprotein K [K12886]
- HNRNPM (109254221): heterogeneous nuclear ribonucleoprotein M [K12887]
- HNRNPU (109251173): heterogeneous nuclear ribonucleoprotein U [K12888]
- PCBP1 (109262387): poly(rC)-binding protein 1 [K12889]
- SRSF1 (109247213): serine/arginine-rich splicing factor 1 [K12890]
- SRSF2 (109276885): serine/arginine-rich splicing factor 2/8 [K12891]
- 109253772: serine/arginine-rich splicing factor 3 [K12892]
- SRSF3 (109271528): serine/arginine-rich splicing factor 3 [K12892]
- SRSF4 (109256752): serine/arginine-rich splicing factor 4/5/6 [K12893]
- SRSF5 (109268246): serine/arginine-rich splicing factor 4/5/6 [K12893]
- SRSF6 (109272425): serine/arginine-rich splicing factor 4/5/6 [K12893]
- SRSF7 (109265643): serine/arginine-rich splicing factor 7 [K12896]
- TRA2A (109263832): transformer-2 protein [K12897]
- TRA2B (109275256): transformer-2 protein [K12897]
- 109262831: serine/arginine-rich splicing factor 10 [K12900]
- SRSF10 (109274309): serine/arginine-rich splicing factor 10 [K12900]
- EIF4A3 (109276816): eukaryotic initiation factor 4A-III [K13025; EC 5.6.2.7]
- SF1 (109246683): splicing factor 1 [K13095]
- FUS (109259028): RNA-binding protein FUS isoform X1 [K13098]
- GPKOW (109248091): G patch domain and KOW motifs-containing protein [K13101]
- BUD13 (109278600): pre-mRNA-splicing factor CWC26 [K13106]
- RBMX2 (109253752): RNA-binding motif protein, X-linked 2 [K13107]
- SNIP1 (109255470): smad nuclear-interacting protein 1 [K13108]
- THOC5 (109253564): THO complex subunit 5 [K13174]
- THOC6 (109278204): THO complex subunit 6 [K13175]
- THOC7 (109279062): THO complex subunit 7 [K13176]
- CASC3 (109247441): protein CASC3 isoform X1 [K14323]
- SRSF9 (109277530): serine/arginine-rich splicing factor 9 [K21123]
- CWC25 (109247398): pre-mRNA-splicing factor CWC25 [K28450]
- YJU2 (109255942): splicing factor YJU2 [K28527]

Name of this pathway: Spliceosome - Panthera pardus (leopard)
KEGG pathway ppad03040
Class: Genetic Information Processing > Transcription
